Pathway: Human papillomavirus infection - Crocuta crocuta (spotted hyena)
KEGG pathway ccru05165
Organism: Crocuta crocuta (spotted hyena) (Eukaryotes > Animals > Mammals > Carnivora)
The steps and any description are KEGG's general ones. This genome's genes are matched to them by orthology.
Only part of this genome's gene assignments is listed here.
Class: Human Diseases > Infectious disease: viral

Human papillomavirus (HPV) is a non-enveloped, double-stranded DNA virus. HPV infect mucoal and cutaneous epithelium resulting in several types of pathologies, most notably, cervical cancer. All types of HPV share a common genomic structure and encode eight proteins: E1, E2, E4, E5, E6, and E7 (early) and L1 and L2 (late). It has been demonstrated that E1 and E2 are involved in viral transcription and replication. The functions of the E4 protein is not yet fully understood. E5, E6, and E7 act as oncoproteins. E5 inhibits the V-ATPase, prolonging EGFR signaling and thereby promoting cell proliferation. The expression of E6 and E7 not only inhibits the tumor suppressors p53 and Rb, but also alters additional signalling pathways. Among these pathways, PI3K/Akt signalling cascade plays a very important role in HPV-induced carcinogenesis. The L1 and L2 proteins form icosahedral capsids for progeny virion generation.

## Interactions and regulation (reference wiring, genes placed by orthology)
- Key: -> activation, -| inhibition, => induced expression, =| repressed expression, --- binding, -+- dissociation, ..> indirect effect, -/- lost interaction, ... state change.
- WNT1 group (WNT1, WNT2, WNT2B, WNT4, WNT5B, WNT5A, WNT6, WNT7B, WNT7A, WNT9B, WNT10A, WNT10B, WNT11, WNT16) -> FZD7 group (FZD7, FZD1, FZD2, FZD3, FZD4, FZD5, FZD8, FZD6, FZD10, FZD9)
- FZD7 group -> DVL2/DVL3/DVL1
- DVL2/DVL3/DVL1 -| GSK3B
- the complex of GSK3B + AXIN1/AXIN2 + APC/APC2 -| CTNNB1
- the complex of PARD6G/PARD6A/PARD6B + PRKCI + CDC42 + PARD3 --- the complex of MAGI1 + PTEN
- UBE3A -| the complex of CRB3 + PATJ + PALS1; the complex of MAGI1 + PTEN; the complex of SCRIB + DLG1/DLG3 + LLGL1/LLGL2
- TLR3 -> TICAM1
- TICAM1 -> TRAF3
- TRAF3 -> TBK1
- TBK1 -> IRF3
- IRF3 => IFNB1
- UBE3A -> CTNNB1
- CTNNB1 --- TERT
- TERT --- TCF7/TCF7L2
- EP300/CREBBP -> TP53
- TADA3 -> TP53
- VWF group (VWF, THBS1, FN1, COL1A2, COL1A1, COL2A1, COL4A1, COL4A2, COL4A3, COL4A6, COL4A5, COL6A5, COL6A6, COL6A2, COL6A1, COL6A3, COL9A2, COL9A3, COL9A1, LAMA2, LAMA1, LAMA5, LAMA3, LAMA4, LAMB1, LAMB2, LAMB3, LAMB4, LAMC1, LAMC2, LAMC3, CHAD, RELN, SPP1, VTN, TNXB, TNN, TNR, TNC, IBSP, 144229330 [COL4A], 144220567 [COL6A]) -> the complex of ITGA1 group (ITGA1, ITGA2, ITGA2B, ITGA3, ITGA4, ITGA5, ITGA6, ITGA7, ITGA8, ITGA9, ITGA10, ITGA11, ITGAV) + ITGB1 group (ITGB1, ITGB3, ITGB4, ITGB5, ITGB6, ITGB7, ITGB8) + PTK2
- TNF -> TNFRSF1A
- FASLG -> FAS
- FAS -> FADD
- FADD -> CASP8
- CASP8 -> CASP3
- TRADD -> FADD
- PTK2 -> PXN
- PTEN -| Phosphatidylinositol-3,4,5-trisphosphate
- Phosphatidylinositol-3,4,5-trisphosphate -> AKT3/AKT2/AKT1
- AKT3/AKT2/AKT1 -| the complex of TSC1 + TSC2; FOXO1
- AKT3/AKT2/AKT1 -| BAD; GSK3B (phosphorylation)
- AKT3/AKT2/AKT1 -> IKBKG/CHUK/IKBKB; MDM2/144244193 [MDM2] (phosphorylation)
- the complex of TSC1 + TSC2 -| RHEB
- RHEB -> MTOR
- MTOR -> RPS6KB1/RPS6KB2 (phosphorylation)
- MTOR -| EIF4EBP1 (phosphorylation)
- IKBKG/CHUK/IKBKB -> NFKB1/RELA (indirect effect)
- GSK3B -| CCND1 (phosphorylation)
- FOXO1 => CDKN1B; CDKN1A
- CDKN1A -| the complex of CDK2 + CCNE1/CCNE2
- the complex of CDK2 + CCNE1/CCNE2 -> RB1/RBL1
- RB1/RBL1 -+- E2F1
- E2F1 => CCNA1/CCNA2; CCNE1/CCNE2
- CDKN1B -| the complex of CDK4/CDK6 + CCND1/CCND2/CCND3; the complex of CDK2 + CCNE1/CCNE2
- the complex of CDK4/CDK6 + CCND1/CCND2/CCND3 -> RB1/RBL1
- MDM2/144244193 [MDM2] -| TP53
- UBE3A -| the complex of TSC1 + TSC2 (phosphorylation)
- PPP2CB group (PPP2CB, PPP2CA, PPP2R1A, PPP2R1B, PPP2R2C, PPP2R2D, PPP2R2B, PPP2R2A, PPP2R3A, PPP2R3C, PPP2R5B, PPP2R5A, PPP2R5D, PPP2R5E, PPP2R5C) -| AKT3/AKT2/AKT1
- UBE3A -| TP53
- TP53 => CDKN1B; CDKN1A
- PDGFRB -> PIK3CB group (PIK3CB, PIK3CD, PIK3CA, PIK3R3, PIK3R1, PIK3R2); GRB2
- PIK3CB group -> Phosphatidylinositol-3,4,5-trisphosphate
- GRB2 -> SOS2/SOS1
- SOS2/SOS1 -> HRAS/KRAS/NRAS
- HRAS/KRAS/NRAS -> RAF1
- RAF1 -> MAP2K1/MAP2K2 (phosphorylation)
- MAP2K1/MAP2K2 -> MAPK1/MAPK3 (phosphorylation)
- EGF -> EGFR
- EGFR -> GRB2
- EGFR => PTGS2
- EGFR -> PIK3CB group (indirect effect)
- PTGS2 -> Prostaglandin E2
- ATP6V1A group (ATP6V1A, ATP6V1B1, ATP6V1B2, ATP6V1C1, ATP6V1C2, ATP6V1D, ATP6V1E2, ATP6V1E1, ATP6V1F, ATP6V1G2, ATP6V1G1, ATP6V1G3, ATP6V1H, ATP6V0A2, TCIRG1, ATP6V0A1, ATP6V0A4, ATP6V0D1, ATP6V0D2, ATP6V0E1, ATP6V0E2, ATP6V0C, ATP6V0B) -| EGFR
- UBE3A -| NFX1
- NFX1 =| TERT
- Prostaglandin E2 -> PTGER4
- PTGER4 -> 144243261 [GNAS]
- 144243261 [GNAS] -> 3',5'-Cyclic AMP (indirect effect)
- 3',5'-Cyclic AMP -> PRKACA/PRKACB
- PRKACA/PRKACB -> CREB1 group (CREB1, CREB3L3, CREB3, CREB3L4, CREB3L1, CREB3L2, CREB5)
- PRKACA/PRKACB -| BAX (phosphorylation)
- CREB1 group => PTGER4
- IFNB1 -> the complex of IFNAR1 + IFNAR2
- the complex of IFNAR1 + IFNAR2 -> STAT2
- the complex of IFNAR1 + IFNAR2 --- JAK1; TYK2
- STAT2 --- STAT1
- STAT1 --- STAT2
- the complex of STAT1 + STAT2 => EIF2AK2; MX1
- JAG1 -> NOTCH1 group (NOTCH1, NOTCH2, NOTCH3, NOTCH4)
- RFNG/LFNG/MFNG -| NOTCH1 group
- the complex of NFX1 + PSEN1 => NOTCH1 group (indirect effect)
- the complex of NOTCH1 group + RBPJL/RBPJ => HES1/HES6/HES5; HEYL/HEY2/HEY1

## Genes
- WNT2 (144224931): wingless-type MMTV integration site family, member 2 [K00182]
- WNT2B (144244847): wingless-type MMTV integration site family, member 2 [K00182]
- WNT4 (144241259): wingless-type MMTV integration site family, member 4 [K00408]
- WNT5B (144227389): wingless-type MMTV integration site family, member 5 [K00444]
- WNT5A (144241963): wingless-type MMTV integration site family, member 5 [K00444]
- WNT6 (144218706): wingless-type MMTV integration site family, member 6 [K00445]
- WNT7B (144226590): wingless-type MMTV integration site family, member 7 [K00572]
- WNT7A (144231277): wingless-type MMTV integration site family, member 7 [K00572]
- PKM (144216729): pyruvate kinase [K00873; EC 2.7.1.40]
- PIK3CB (144225483): phosphatidylinositol-4,5-bisphosphate 3-kinase catalytic subunit alpha/beta/delta [K00922; EC 2.7.1.153]
- PIK3CD (144231399): phosphatidylinositol-4,5-bisphosphate 3-kinase catalytic subunit alpha/beta/delta [K00922; EC 2.7.1.153]
- PIK3CA (144236923): phosphatidylinositol-4,5-bisphosphate 3-kinase catalytic subunit alpha/beta/delta [K00922; EC 2.7.1.153]
- WNT9B (144244975): protein Wnt-9b [K01064]
- PTEN (144224311): phosphatidylinositol-3,4,5-trisphosphate 3-phosphatase and dual-specificity protein phosphatase PTEN [K01110; EC 3.1.3.16, 3.1.3.48, 3.1.3.67]
- WNT10A (144218691): wingless-type MMTV integration site family, member 10 [K01357]
- WNT10B (144222875): wingless-type MMTV integration site family, member 10 [K01357]
- WNT11 (144242904): wingless-type MMTV integration site family, member 11 [K01384]
- WNT16 (144239228): wingless-type MMTV integration site family, member 16 [K01558]
- APC (144225929): adenomatosis polyposis coli protein [K02085]
- APC2 (144228712): adenomatosis polyposis coli protein [K02085]
- CDK4 (144226223): cyclin-dependent kinase 4 [K02089; EC 2.7.11.22]
- CDK6 (144241662): cyclin-dependent kinase 6 [K02091; EC 2.7.11.22]
- CTNNB1 (144223567): catenin beta 1 [K02105]
- ATP6V1H (144232244): V-type H+-transporting ATPase subunit H [K02144]
- ATP6V1A (144238074): V-type H+-transporting ATPase subunit A [K02145; EC 7.1.2.2]
- ATP6V0D1 (144224546): V-type H+-transporting ATPase subunit d [K02146]
- ATP6V0D2 (144237589): V-type H+-transporting ATPase subunit d [K02146]
- ATP6V1B1 (144233337): V-type H+-transporting ATPase subunit B [K02147]
- ATP6V1B2 (144239067): V-type H+-transporting ATPase subunit B [K02147]
- ATP6V1C1 (144218352): V-type H+-transporting ATPase subunit C [K02148]
- ATP6V1C2 (144220741): V-type H+-transporting ATPase subunit C [K02148]
- ATP6V1D (144234028): V-type H+-transporting ATPase subunit D [K02149]
- ATP6V1E2 (144219320): V-type H+-transporting ATPase subunit E [K02150]
- ATP6V1E1 (144227559): V-type H+-transporting ATPase subunit E [K02150]
- ATP6V1F (144237069): V-type H+-transporting ATPase subunit F [K02151]
- ATP6V1G2 (144228963): V-type H+-transporting ATPase subunit G [K02152]
- ATP6V1G1 (144236268): V-type H+-transporting ATPase subunit G [K02152]
- ATP6V1G3 (144240735): V-type H+-transporting ATPase subunit G [K02152]
- ATP6V0E1 (144225986): V-type H+-transporting ATPase subunit e [K02153]
- ATP6V0E2 (144243014): V-type H+-transporting ATPase subunit e [K02153]
- ATP6V0A2 (144218149): V-type H+-transporting ATPase subunit a [K02154]
- TCIRG1 (144233568): V-type H+-transporting ATPase subunit a [K02154]
- ATP6V0A1 (144243955): V-type H+-transporting ATPase subunit a [K02154]
- ATP6V0A4 (144245749): V-type H+-transporting ATPase subunit a [K02154]
- ATP6V0C (144230338): V-type H+-transporting ATPase 16kDa proteolipid subunit [K02155]
- AXIN1 (144230391): axin 1 [K02157]
- BAD (144227929): Bcl-2-antagonist of cell death [K02158]
- BAX (144217673): apoptosis regulator BAX [K02159]
- CASP3 (144229922): caspase 3 [K02187; EC 3.4.22.56]
- CDK2 (144226160): cyclin-dependent kinase 2 [K02206; EC 2.7.11.22]
- FZD2 (144217979): frizzled 2 [K02235]
- FZD3 (144236083): frizzled 3 [K02329]
- DVL2 (144217219): segment polarity protein dishevelled [K02353]
- DVL3 (144223633): segment polarity protein dishevelled [K02353]
- DVL1 (144231445): segment polarity protein dishevelled [K02353]
- FZD4 (144243837): frizzled 4 [K02354]
- FADD (144233556): FAS-associated death domain protein [K02373]
- FZD5 (144237832): frizzled 5/8 [K02375]
- FZD8 (144238031): frizzled 5/8 [K02375]
- FZD6 (144218349): frizzled 6 [K02376]
- FZD7 (144217875): frizzled 1/7 [K02432]
- FZD1 (144233790): frizzled 1/7 [K02432]
- NFKB1 (144224662): nuclear factor NF-kappa-B p105 subunit [K02580]
- NOTCH1 (144222600): Notch 1 [K02599]
- TCF7 (144235191): transcription factor 7 [K02620]
- PIK3R3 (144221580): phosphoinositide-3-kinase regulatory subunit alpha/beta/delta [K02649]
- PIK3R1 (144239466): phosphoinositide-3-kinase regulatory subunit alpha/beta/delta [K02649]
- PIK3R2 (144242202): phosphoinositide-3-kinase regulatory subunit alpha/beta/delta [K02649]
- HRAS (144239339): GTPase HRas [K02833]
- FZD10 (144229620): frizzled 9/10 [K02842]
- FZD9 (144242839): frizzled 9/10 [K02842]
- GSK3B (144242007): glycogen synthase kinase 3 beta [K03083; EC 2.7.11.26]
- SOS2 (144229239): son of sevenless [K03099]
- SOS1 (144231699): son of sevenless [K03099]
- TBP (144226082): transcription initiation factor TFIID TATA-box-binding protein [K03120]
- TBPL2 (144235005): transcription initiation factor TFIID TATA-box-binding protein [K03120]
- TBPL1 (144241568): transcription initiation factor TFIID TATA-box-binding protein [K03120]
- TNF (144228961): tumor necrosis factor superfamily, member 2 [K03156]
- TNFRSF1A (144227507): tumor necrosis factor receptor superfamily member 1A [K03158]
- TRADD (144224495): tumor necrosis factor receptor type 1-associated DEATH domain protein [K03171]
- TRAF3 (144241891): TNF receptor-associated factor 3 [K03174]
- WNT1 (144222876): wingless-type MMTV integration site family, member 1 [K03209]
- PPP2R1A (144217636): serine/threonine-protein phosphatase 2A regulatory subunit A [K03456]
- PPP2R1B (144238777): serine/threonine-protein phosphatase 2A regulatory subunit A [K03456]
- ATP6V0B (144221544): V-type H+-transporting ATPase 21kDa proteolipid subunit [K03661]
- VWF (144227510): von Willebrand factor [K03900]
- PARD3 (144238032): partitioning defective protein 3 [K04237]
- PTGER4 (144231067): prostaglandin E receptor 4 [K04261]
- PRKACA (144232647): protein kinase A [K04345; EC 2.7.11.11]
- PRKACB (144237388): protein kinase A [K04345; EC 2.7.11.11]
- PPP2R2C (144220225): serine/threonine-protein phosphatase 2A regulatory subunit B [K04354]
- PPP2R2D (144230672): serine/threonine-protein phosphatase 2A regulatory subunit B [K04354]
- PPP2R2B (144239011): serine/threonine-protein phosphatase 2A regulatory subunit B [K04354]
- PPP2R2A (144244789): serine/threonine-protein phosphatase 2A regulatory subunit B [K04354]
- EGF (144243413): epidermal growth factor [K04357]
- EGFR (144232991): epidermal growth factor receptor [K04361; EC 2.7.10.1]
- GRB2 (144223636): growth factor receptor-bound protein 2 [K04364]
- RAF1 (144221159): RAF proto-oncogene serine/threonine-protein kinase [K04366; EC 2.7.11.1]
- MAP2K1 (144217272): mitogen-activated protein kinase kinase 1 [K04368; EC 2.7.12.2]
- MAP2K2 (144216943): mitogen-activated protein kinase kinase 2 [K04369; EC 2.7.12.2]
- MAPK1 (144216498): mitogen-activated protein kinase 1/3 [K04371; EC 2.7.11.24]
- MAPK3 (144228564): mitogen-activated protein kinase 1/3 [K04371; EC 2.7.11.24]
- PPP2CB (144228950): serine/threonine-protein phosphatase 2A catalytic subunit [K04382; EC 3.1.3.16]
- PPP2CA (144235194): serine/threonine-protein phosphatase 2A catalytic subunit [K04382; EC 3.1.3.16]
- AXIN2 (144244984): axin 2 [K04385]
- FASLG (144224910): tumor necrosis factor ligand superfamily member 6 [K04389]
- FAS (144221418): tumor necrosis factor receptor superfamily member 6 [K04390]
- CDC42 (144241058): cell division control protein 42 [K04393]
- CASP8 (144217868): caspase 8 [K04398; EC 3.4.22.61]
- TP53 (144217086): tumor protein p53 [K04451]
- AKT3 (144229726): RAC serine/threonine-protein kinase [K04456; EC 2.7.11.1]
- AKT2 (144239761): RAC serine/threonine-protein kinase [K04456; EC 2.7.11.1]
- AKT1 (144241842): RAC serine/threonine-protein kinase [K04456; EC 2.7.11.1]
- CHUK (144243624): inhibitor of nuclear factor kappa-B kinase subunit alpha [K04467; EC 2.7.11.10]
- TCF7L2 (144244218): transcription factor 7-like 2 [K04491]
- EP300 (144226488): E1A/CREB-binding protein [K04498; EC 2.3.1.48]
- CREBBP (144230418): E1A/CREB-binding protein [K04498; EC 2.3.1.48]
- CCND1 (144233558): G1/S-specific cyclin-D1 [K04503]
- PSEN1 (144220527): presenilin 1 [K04505; EC 3.4.23.-]
- 144243261: neuroendocrine secretory protein 55-like [K04632]
- RBL1 (144243720): retinoblastoma-like protein 1 [K04681]
- RPS6KB1 (144216295): ribosomal protein S6 kinase beta [K04688; EC 2.7.11.1]
- RPS6KB2 (144237705): ribosomal protein S6 kinase beta [K04688; EC 2.7.11.1]
- ATM (144242478): serine-protein kinase ATM [K04728; EC 2.7.11.1]
- RELA (144227977): transcription factor p65 [K04735]
- PDGFRB (144235463): platelet-derived growth factor receptor beta [K05089; EC 2.7.10.1]
- IFNAR1 (144232655): interferon receptor 1 [K05130]
- IFNAR2 (144232659): interferon receptor 2 [K05131]
- TLR3 (144230142): toll-like receptor 3 [K05401]
- TBK1 (144240786): TANK-binding kinase 1 [K05410; EC 2.7.11.10]
- IRF3 (144217790): interferon regulatory factor 3 [K05411]
- IFNB1 (144240365): interferon beta [K05415]
- MAGI1 (144228426): atrophin-1 interacting protein 3 (BAI1-associated protein 1) [K05631]
- LAMC1 (144230886): laminin, gamma 1 [K05635]
- LAMB1 (144226813): laminin, beta 1 [K05636]
- LAMA2 (144241433): laminin, alpha 1/2 [K05637]
- LAMA1 (144243205): laminin, alpha 1/2 [K05637]
- FN1 (144218733): fibronectin 1 [K05717]
- ITGB1 (144238041): integrin beta 1 [K05719]
- PTK2 (144219889): focal adhesion kinase 1 [K05725; EC 2.7.10.2]
- PXN (144233185): paxillin [K05760]
- TICAM1 (144245114): toll-like receptor adapter molecule 1 [K05842]
- CREB1 (144237512): cyclic AMP-responsive element-binding protein 1 [K05870]
- RFNG (144224667): fringe [K05948; EC 2.4.1.222]
- LFNG (144227250): fringe [K05948; EC 2.4.1.222]
- MFNG (144229953): fringe [K05948; EC 2.4.1.222]
- JAG1 (144223050): jagged-1 [K06052]
- RBPJL (144232420): recombining binding protein suppressor of hairless [K06053]
- RBPJ (144241921): recombining binding protein suppressor of hairless [K06053]
- HES1 (144223677): hairy and enhancer of split 1 [K06054]
- HES5 (144231500): hairy and enhancer of split 5 [K06055]
- HDAC1 (144231130): histone deacetylase 1/2 [K06067; EC 3.5.1.98]
- HDAC2 (144244701): histone deacetylase 1/2 [K06067; EC 3.5.1.98]
- PRKCI (144231234): atypical protein kinase C iota type [K06069; EC 2.7.11.13]
- CRB3 (144241991): crumbs 3 [K06090]
- PALS1 (144234029): MAGUK p55 subfamily member 5 [K06091]
- PATJ (144234790): InaD-like protein [K06092]
- PARD6G (144222196): partitioning defective protein 6 [K06093]
- PARD6A (144224552): partitioning defective protein 6 [K06093]
- PARD6B (144243316): partitioning defective protein 6 [K06093]
- LLGL1 (144217301): lethal(2) giant larvae protein [K06094]
- LLGL2 (144223695): lethal(2) giant larvae protein [K06094]
- COL1A2 (144232534): collagen type I alpha [K06236]
- COL1A1 (144242039): collagen type I alpha [K06236]
- COL4A1 (144223304): collagen type IV alpha [K06237]
- COL4A2 (144223305): collagen type IV alpha [K06237]
- 144229330: collagen type IV alpha [K06237]
- COL4A3 (144229331): collagen type IV alpha [K06237]
- COL4A6 (144239547): collagen type IV alpha [K06237]
- COL4A5 (144239654): collagen type IV alpha [K06237]
- 144220567: collagen type VI alpha [K06238]
- COL6A5 (144220577): collagen type VI alpha [K06238]
- COL6A6 (144220611): collagen type VI alpha [K06238]
- COL6A2 (144224432): collagen type VI alpha [K06238]
- COL6A1 (144224433): collagen type VI alpha [K06238]
- COL6A3 (144226207): collagen type VI alpha [K06238]
- LAMA5 (144225585): laminin, alpha 3/5 [K06240]
- LAMA3 (144243176): laminin, alpha 3/5 [K06240]
- LAMA4 (144244629): laminin, alpha 4 [K06241]
- LAMB2 (144242153): laminin, beta 2 [K06243]
- LAMB3 (144230828): laminin, beta 3 [K06244]
- LAMB4 (144226814): laminin, beta 4 [K06245]
- LAMC2 (144230887): laminin, gamma 2 [K06246]
- LAMC3 (144235031): laminin, gamma 3 [K06247]
- CHAD (144242077): chondroadherin [K06248]
- RELN (144217383): reelin [K06249; EC 3.4.21.-]
- SPP1 (144232317): secreted phosphoprotein 1 [K06250]
- VTN (144219613): vitronectin [K06251]
- TNXB (144229002): tenascin [K06252]
- TNN (144230767): tenascin [K06252]
- TNR (144230823): tenascin [K06252]
- TNC (144236272): tenascin [K06252]
- IBSP (144232294): integrin binding sialoprotein [K06253]
- ITGA2B (144217936): integrin alpha 2B [K06476]
- ITGA1 (144222009): integrin alpha 1 [K06480]
- ITGA2 (144222013): integrin alpha 2 [K06481]
- ITGA3 (144242099): integrin alpha 3 [K06482]
- ITGA4 (144241756): integrin alpha 4 [K06483]
- ITGA5 (144222822): integrin alpha 5 [K06484]
- ITGA6 (144220769): integrin alpha 6 [K06485]
- ITGAV (144244919): integrin alpha V [K06487]
- ITGB3 (144244960): integrin beta 3 [K06493]
- ITGB4 (144225038): integrin beta 4 [K06525]
- ITGA7 (144226148): integrin alpha 7 [K06583]
- ITGA8 (144226956): integrin alpha 8 [K06584]
- ITGA9 (144239834): integrin alpha 9 [K06585]
- ITGA10 (144223010): integrin alpha 10 [K06586]
- ITGA11 (144245789): integrin alpha 11 [K06587]
- ITGB5 (144234345): integrin beta 5 [K06588]
- ITGB6 (144229053): integrin beta 6 [K06589]
- ITGB7 (144222798): integrin beta 7 [K06590]
- ITGB8 (144226293): integrin beta 8 [K06591]
- RB1 (144243651): retinoblastoma-associated protein [K06618]
- CDKN1B (144225278): cyclin-dependent kinase inhibitor 1B [K06624]
- CDKN1A (144224071): cyclin-dependent kinase inhibitor 1A [K06625]
- CCNE1 (144223843): G1/S-specific cyclin-E1 [K06626]
- CCNE2 (144237660): G1/S-specific cyclin-E1 [K06626]
- CCNA1 (144222130): cyclin-A [K06627]
- CCNA2 (144237213): cyclin-A [K06627]
- ATR (144225504): serine/threonine-protein kinase ATR [K06640; EC 2.7.11.1]
- MDM2 (144240788): E3 ubiquitin-protein ligase Mdm2 [K06643; EC 2.3.2.27]
- 144244193: E3 ubiquitin-protein ligase Mdm2 [K06643; EC 2.3.2.27]
- FOXO1 (144222110): forkhead box protein O1 [K07201]
- MTOR (144231382): serine/threonine-protein kinase mTOR [K07203; EC 2.7.11.1]
- EIF4EBP1 (144235926): eukaryotic translation initiation factor 4E binding protein 1 [K07205]
- TSC1 (144234986): tuberous sclerosis 1 [K07206]
- TSC2 (144230350): tuberous sclerosis 2 [K07207]
- RHEB (144229522): Ras homolog enriched in brain [K07208]
- IKBKB (144239110): inhibitor of nuclear factor kappa-B kinase subunit beta [K07209; EC 2.7.11.10]
- IKBKG (144229648): inhibitor of nuclear factor kappa-B kinase subunit gamma [K07210]
- KRAS (144240285): GTPase KRas [K07827]
- NRAS (144233955): GTPase NRas [K07828]
- COL9A2 (144221604): collagen type IX alpha [K08131]
- COL9A3 (144225590): collagen type IX alpha [K08131]
- COL9A1 (144234108): collagen type IX alpha [K08131]
- 144222572: casein kinase 1, alpha [K08957; EC 2.7.11.1]
- CSNK1A1 (144235469): casein kinase 1, alpha [K08957; EC 2.7.11.1]
- CREB5 (144240982): cyclic AMP-responsive element-binding protein 5 [K09047]
- CREB3L3 (144216861): cyclic AMP-responsive element-binding protein 3 [K09048]
- CREB3 (144225070): cyclic AMP-responsive element-binding protein 3 [K09048]
- CREB3L4 (144231608): cyclic AMP-responsive element-binding protein 3 [K09048]
- CREB3L1 (144234170): cyclic AMP-responsive element-binding protein 3 [K09048]
- CREB3L2 (144245689): cyclic AMP-responsive element-binding protein 3 [K09048]
- HES6 (144226820): hairy and enhancer of split 2/6/7 [K09087]
- HEYL (144221478): hairy and enhancer of split related with YRPW motif [K09091]
- HEY2 (144222192): hairy and enhancer of split related with YRPW motif [K09091]
- HEY1 (144240018): hairy and enhancer of split related with YRPW motif [K09091]
- CCND2 (144227519): G1/S-specific cyclin-D2 [K10151]
- CCND3 (144232203): G1/S-specific cyclin-D3 [K10152]
- TUBG1 (144244121): tubulin gamma [K10389]
- UBE3A (144234677): ubiquitin-protein ligase E3 A [K10587; EC 2.3.2.26]
- UBR4 (144241113): E3 ubiquitin-protein ligase UBR4 [K10691; EC 2.3.2.27]
- TERT (144219386): telomerase reverse transcriptase [K11126; EC 2.7.7.49]
- JAK1 (144233298): Janus kinase 1 [K11217; EC 2.7.10.2]
- TYK2 (144234597): non-receptor tyrosine-protein kinase TYK2 [K11219; EC 2.7.10.2]
- STAT1 (144244861): signal transducer and activator of transcription 1 [K11220]
- STAT2 (144226182): signal transducer and activator of transcription 2 [K11221]
- TADA3 (144221102): transcriptional adapter 3 [K11315]
- PPP2R3A (144221792): serine/threonine-protein phosphatase 2A regulatory subunit B'' [K11583]
- PPP2R3C (144235646): serine/threonine-protein phosphatase 2A regulatory subunit B'' [K11583]
- PPP2R5B (144227945): serine/threonine-protein phosphatase 2A regulatory subunit B' [K11584]
- PPP2R5A (144230849): serine/threonine-protein phosphatase 2A regulatory subunit B' [K11584]
- PPP2R5D (144232186): serine/threonine-protein phosphatase 2A regulatory subunit B' [K11584]
- PPP2R5E (144234053): serine/threonine-protein phosphatase 2A regulatory subunit B' [K11584]
- PPP2R5C (144241888): serine/threonine-protein phosphatase 2A regulatory subunit B' [K11584]
- PTGS2 (144230908): prostaglandin-endoperoxide synthase 2 [K11987; EC 1.14.99.1]
- DLG1 (144234377): disks large protein 1 [K12076]
- NFX1 (144229785): transcriptional repressor NF-X1 [K12236]
- NHERF1 (144223448): sodium/hydrogen exchange regulatory cofactor NHE-RF1 [K13365]
- BCAP31 (144236021): B-cell receptor-associated protein 31 [K14009]
- BAK1 (144223972): Bcl-2 homologous antagonist/killer [K14021]
- MX1 (144243504): interferon-induced GTP-binding protein Mx [K14754]
- SCRIB (144226673): protein scribble [K16175]
- EIF2AK2 (144231719): eukaryotic translation initiation factor 2-alpha kinase 2 [K16195; EC 2.7.11.1]
- THBS1 (144231986): thrombospondin 1 [K16857]
- E2F1 (144235764): transcription factor E2F1 [K17454]
- COL2A1 (144222852): collagen type II alpha [K19719]
- NOTCH2 (144234312): Notch 2 [K20994]
- NOTCH3 (144237912): Notch 3 [K20995]
- NOTCH4 (144229015): Notch 4 [K20996]
- DLG3 (144240612): discs large protein 3 [K21098]
